EMBL GEMs Rhizobium arenae MIM27: Cell Envelope Biosynthesis
Organism: Rhizobium arenae MIM27
122 reactions and 46 genes.
The model file names no subsystems; reactions are grouped by the subsystem or pathway that their identifiers have in BiGG, VMH, KEGG or MetaCyc, so a group may be only a fragment of its pathway.

1. 3-oxoacyl-[acyl-carrier-protein] reductase (n-C4:0) (3OAR40), EC 1.1.1.100
   Acetoacetyl-ACP + H+ + NADPH ⇌ (3R)-3-Hydroxyacyl-[acyl-carrier protein] + NADP+  (cytosol)
   Genes: WP_075290319.1 or WP_075291773.1 or WP_075292937.1 or WP_075293046.1

2. 3-hydroxyacyl-[acyl-carrier-protein] dehydratase (n-C4:0) (3HAD40), EC 4.2.1.58
   (3R)-3-Hydroxyacyl-[acyl-carrier protein] → But-2-enoyl-[acyl-carrier protein] + H2O  (cytosol)
   Genes: WP_075288868.1 or WP_075290745.1 or WP_075292692.1

3. Enoyl-[acyl-carrier-protein] reductase (NADH) (n-C4:0) (EAR40x), EC 2.3.1.-
   But-2-enoyl-[acyl-carrier protein] + H+ + NADH → Butyryl-ACP (n-C4:0ACP) + NAD+  (cytosol)
   Genes: WP_075290749.1

4. 3-oxoacyl-[acyl-carrier-protein] synthase (n-C6:0) (3OAS60), EC 2.3.1.86
   Butyryl-ACP (n-C4:0ACP) + H+ + Malonyl-[acyl-carrier protein] → 3-Oxohexanoyl-[acyl-carrier protein] + Acyl carrier protein + CO2  (cytosol)
   Genes: WP_075288652.1 or WP_075290320.1 or WP_075290747.1 or WP_075292691.1

5. 3-oxoacyl-[acyl-carrier-protein] reductase (n-C6:0) (3OAR60), EC 2.3.1.86
   3-Oxohexanoyl-[acyl-carrier protein] + H+ + NADPH ⇌ (R)-3-Hydroxyhexanoyl-[acyl-carrier protein] + NADP+  (cytosol)
   Genes: WP_075290319.1 or WP_075291773.1 or WP_075292937.1 or WP_075293046.1

6. 3-hydroxyacyl-[acyl-carrier-protein] dehydratase (n-C6:0) (3HAD60), EC 4.2.1.59
   (R)-3-Hydroxyhexanoyl-[acyl-carrier protein] → H2O + Trans-Hex-2-enoyl-[acyl-carrier protein]  (cytosol)
   Genes: WP_075288868.1 or WP_075290745.1 or WP_075292692.1

7. Enoyl-[acyl-carrier-protein] reductase (NADH) (n-C6:0) (EAR60x), EC 2.3.1.-
   H+ + NADH + Trans-Hex-2-enoyl-[acyl-carrier protein] → Hexanoyl-ACP (n-C6:0ACP) + NAD+  (cytosol)
   Genes: WP_075290749.1

8. 3-oxoacyl-[acyl-carrier-protein] synthase (n-C8:0) (3OAS80), EC 2.3.1.86
   H+ + Hexanoyl-ACP (n-C6:0ACP) + Malonyl-[acyl-carrier protein] → 3-Oxooctanoyl-[acyl-carrier protein] + Acyl carrier protein + CO2  (cytosol)
   Genes: WP_075288652.1 or WP_075290320.1 or WP_075290747.1 or WP_075292691.1

9. 3-oxoacyl-[acyl-carrier-protein] reductase (n-C8:0) (3OAR80), EC 2.3.1.86
   3-Oxooctanoyl-[acyl-carrier protein] + H+ + NADPH ⇌ (R)-3-Hydroxyoctanoyl-[acyl-carrier protein] + NADP+  (cytosol)
   Genes: WP_075290319.1 or WP_075291773.1 or WP_075292937.1 or WP_075293046.1

10. 3-hydroxyacyl-[acyl-carrier-protein] dehydratase (n-C8:0) (3HAD80), EC 4.2.1.59
   (R)-3-Hydroxyoctanoyl-[acyl-carrier protein] → H2O + Trans-Oct-2-enoyl-[acyl-carrier protein]  (cytosol)
   Genes: WP_075288868.1 or WP_075290745.1 or WP_075292692.1

11. Enoyl-[acyl-carrier-protein] reductase (NADH) (n-C8:0) (EAR80x), EC 2.3.1.-
   H+ + NADH + Trans-Oct-2-enoyl-[acyl-carrier protein] → NAD+ + Octanoyl-ACP (n-C8:0ACP)  (cytosol)
   Genes: WP_075290749.1

12. 3-oxoacyl-[acyl-carrier-protein] synthase (n-C10:0) (3OAS100), EC 2.3.1.86
   H+ + Malonyl-[acyl-carrier protein] + Octanoyl-ACP (n-C8:0ACP) → 3-Oxodecanoyl-[acyl-carrier protein] + Acyl carrier protein + CO2  (cytosol)
   Genes: WP_075288652.1 or WP_075290320.1 or WP_075290747.1 or WP_075292691.1

13. 3-oxoacyl-[acyl-carrier-protein] reductase (n-C10:0) (3OAR100), EC 2.3.1.86
   3-Oxodecanoyl-[acyl-carrier protein] + H+ + NADPH ⇌ (R)-3-Hydroxydecanoyl-[acyl-carrier protein] + NADP+  (cytosol)
   Genes: WP_075290319.1 or WP_075291773.1 or WP_075292937.1 or WP_075293046.1

14. 3-hydroxyacyl-[acyl-carrier-protein] dehydratase (n-C10:0) (3HAD100), EC 4.2.1.59
   (R)-3-Hydroxydecanoyl-[acyl-carrier protein] → H2O + Trans-Dec-2-enoyl-[acyl-carrier protein]  (cytosol)
   Genes: WP_075288868.1 or WP_075290745.1 or WP_075292692.1

15. Enoyl-[acyl-carrier-protein] reductase (NADH) (n-C10:0) (EAR100x), EC 2.3.1.-
   H+ + NADH + Trans-Dec-2-enoyl-[acyl-carrier protein] → Decanoyl-ACP (n-C10:0ACP) + NAD+  (cytosol)
   Genes: WP_075290749.1

16. 3-oxoacyl-[acyl-carrier-protein] synthase (n-C12:0) (3OAS120), EC 2.3.1.86
   Decanoyl-ACP (n-C10:0ACP) + H+ + Malonyl-[acyl-carrier protein] → 3-Oxododecanoyl-[acyl-carrier protein] + Acyl carrier protein + CO2  (cytosol)
   Genes: WP_075288652.1 or WP_075290320.1 or WP_075290747.1 or WP_075292691.1

17. 3-oxoacyl-[acyl-carrier-protein] reductase (n-C12:0) (3OAR120), EC 2.3.1.86
   3-Oxododecanoyl-[acyl-carrier protein] + H+ + NADPH ⇌ (R)-3-Hydroxydodecanoyl-[acyl-carrier protein] + NADP+  (cytosol)
   Genes: WP_075290319.1 or WP_075291773.1 or WP_075292937.1 or WP_075293046.1

18. 3-hydroxyacyl-[acyl-carrier-protein] dehydratase (n-C12:0) (3HAD120), EC 4.2.1.59
   (R)-3-Hydroxydodecanoyl-[acyl-carrier protein] → H2O + Trans-Dodec-2-enoyl-[acyl-carrier protein]  (cytosol)
   Genes: WP_075288868.1 or WP_075290745.1 or WP_075292692.1

19. Enoyl-[acyl-carrier-protein] reductase (NADH) (n-C12:0) (EAR120x), EC 2.3.1.-
   H+ + NADH + Trans-Dodec-2-enoyl-[acyl-carrier protein] → Dodecanoyl-ACP (n-C12:0ACP) + NAD+  (cytosol)
   Genes: WP_075290749.1

20. 3-oxoacyl-[acyl-carrier-protein] synthase (n-C14:0) (3OAS140), EC 2.3.1.86
   Dodecanoyl-ACP (n-C12:0ACP) + H+ + Malonyl-[acyl-carrier protein] → 3-Oxotetradecanoyl-[acyl-carrier protein] + Acyl carrier protein + CO2  (cytosol)
   Genes: WP_075288652.1 or WP_075290320.1 or WP_075290747.1 or WP_075292691.1

21. 3-oxoacyl-[acyl-carrier-protein] reductase (n-C14:0) (3OAR140), EC 2.3.1.86
   3-Oxotetradecanoyl-[acyl-carrier protein] + H+ + NADPH ⇌ (R)-3-Hydroxytetradecanoyl-[acyl-carrier protein] + NADP+  (cytosol)
   Genes: WP_075290319.1 or WP_075291773.1 or WP_075292937.1 or WP_075293046.1

22. 3-hydroxyacyl-[acyl-carrier-protein] dehydratase (n-C14:0) (3HAD140), EC 4.2.1.59
   (R)-3-Hydroxytetradecanoyl-[acyl-carrier protein] → H2O + Trans-Tetradec-2-enoyl-[acyl-carrier protein]  (cytosol)
   Genes: WP_075288868.1 or WP_075290745.1 or WP_075292692.1

23. Enoyl-[acyl-carrier-protein] reductase (NADH) (n-C14:0) (EAR140x), EC 2.3.1.-
   H+ + NADH + Trans-Tetradec-2-enoyl-[acyl-carrier protein] → Myristoyl-ACP (n-C14:0ACP) + NAD+  (cytosol)
   Genes: WP_075290749.1

24. 3-oxoacyl-[acyl-carrier-protein] synthase (n-C16:0) (3OAS160), EC 2.3.1.86
   H+ + Malonyl-[acyl-carrier protein] + Myristoyl-ACP (n-C14:0ACP) → 3-Oxohexadecanoyl-[acyl-carrier protein] + Acyl carrier protein + CO2  (cytosol)
   Genes: WP_075288652.1 or WP_075290320.1 or WP_075290747.1 or WP_075292691.1

25. 3-oxoacyl-[acyl-carrier-protein] reductase (n-C16:0) (3OAR160), EC 2.3.1.86
   3-Oxohexadecanoyl-[acyl-carrier protein] + H+ + NADPH ⇌ R-3-hydroxypalmitoyl-[acyl-carrier protein] + NADP+  (cytosol)
   Genes: WP_075290319.1 or WP_075291773.1 or WP_075292937.1 or WP_075293046.1

26. 3-hydroxyacyl-[acyl-carrier-protein] dehydratase (n-C16:0) (3HAD160), EC 4.2.1.59
   R-3-hydroxypalmitoyl-[acyl-carrier protein] → H2O + Trans-Hexadec-2-enoyl-[acyl-carrier protein]  (cytosol)
   Genes: WP_075288868.1 or WP_075290745.1 or WP_075292692.1

27. Enoyl-[acyl-carrier-protein] reductase (NADH) (n-C16:0) (EAR160x), EC 1.3.1.9
   H+ + NADH + Trans-Hexadec-2-enoyl-[acyl-carrier protein] → NAD+ + Palmitoyl-ACP (n-C16:0ACP)  (cytosol)
   Genes: WP_075290749.1

28. 3-oxoacyl-[acyl-carrier-protein] synthase (n-C18:0) (3OAS180), EC 2.3.1.41
   H+ + Malonyl-[acyl-carrier protein] + Palmitoyl-ACP (n-C16:0ACP) → 3-Oxooctadecanoyl-[acyl-carrier protein] + Acyl carrier protein + CO2  (cytosol)
   Genes: WP_075288652.1 or WP_075290320.1 or WP_075290747.1 or WP_075292691.1

29. 3-oxoacyl-[acyl-carrier-protein] reductase (n-C18:0) (3OAR180), EC 1.1.1.100
   3-Oxooctadecanoyl-[acyl-carrier protein] + H+ + NADPH ⇌ (R)-3-Hydroxyoctadecanoyl-[acyl-carrier protein] + NADP+  (cytosol)
   Genes: WP_075290319.1 or WP_075291773.1 or WP_075292937.1 or WP_075293046.1

30. 3-hydroxyacyl-[acyl-carrier-protein] dehydratase (n-C18:0) (3HAD180), EC 4.2.1.61
   (R)-3-Hydroxyoctadecanoyl-[acyl-carrier protein] → H2O + Trans-octadec-2-enoyl-[acyl-carrier protein]  (cytosol)
   Genes: WP_075288868.1 or WP_075290745.1 or WP_075292692.1

31. Enoyl-[acyl-carrier-protein] reductase (NADH) (n-C18:0) (EAR180x), EC 1.3.1.9
   H+ + NADH + Trans-octadec-2-enoyl-[acyl-carrier protein] → NAD+ + Octadecanoyl-ACP (n-C18:0ACP)  (cytosol)
   Genes: WP_075290749.1

32. Enoyl-[acyl-carrier-protein] reductase (NADPH) (n-C18:0) (EAR180y), EC 1.3.1.10
   H+ + NADPH + Trans-octadec-2-enoyl-[acyl-carrier protein] → NADP+ + Octadecanoyl-ACP (n-C18:0ACP)  (cytosol)
   Genes: WP_075290396.1 or WP_075290749.1

33. Acyl-[acyl-carrier-protein] synthetase (n-C14:0) (AACPS1), EC 6.2.1.20
   Acyl carrier protein + ATP + Tetradecanoate (n-C14:0) → AMP + Myristoyl-ACP (n-C14:0ACP) + Diphosphate  (cytosol)
   Genes: WP_075290775.1

34. Acyl-[acyl-carrier-protein] synthetase  (n-C14:1) (AACPS2), EC 6.2.1.20
   Acyl carrier protein + ATP + Tetradecenoate (n-C14:1) → AMP + Diphosphate + Cis-tetradec-7-enoyl-[acyl-carrier protein] (n-C14:1)  (cytosol)
   Genes: WP_075290775.1

35. 3-oxoacyl-[acyl-carrier-protein] synthase (n-C16:1) (3OAS161), EC 2.3.1.41
   H+ + Malonyl-[acyl-carrier protein] + Cis-tetradec-7-enoyl-[acyl-carrier protein] (n-C14:1) → 3-oxo-cis-palm-9-eoyl-[acyl-carrier protein] + Acyl carrier protein + CO2  (cytosol)
   Genes: WP_075288652.1 or WP_075290320.1 or WP_075290747.1

36. 3-oxoacyl-[acyl-carrier-protein] reductase (n-C16:1) (3OAR161), EC 1.1.1.100
   3-oxo-cis-palm-9-eoyl-[acyl-carrier protein] + H+ + NADPH → (R)-3-hydroxy-cis-palm-9-eoyl-[acyl-carrier protein] + NADP+  (cytosol)
   Genes: WP_075290319.1 or WP_075291773.1 or WP_075292937.1 or WP_075293046.1

37. 3-hydroxyacyl-[acyl-carrier-protein] dehydratase (n-C16:1) (3HAD161), EC 4.2.1.61
   (R)-3-hydroxy-cis-palm-9-eoyl-[acyl-carrier protein] → H2O + Trans-3-cis-9-palmitoleoyl-[acyl-carrier protein]  (cytosol)
   Genes: WP_075288868.1 or WP_075290745.1 or WP_075292692.1

38. Enoyl-[acyl-carrier-protein] reductase (NADH) (n-C16:1) (EAR161x), EC 1.3.1.9
   H+ + NADH + Trans-3-cis-9-palmitoleoyl-[acyl-carrier protein] → Cis-hexadec-9-enoyl-[acyl-carrier protein] (n-C16:1) + NAD+  (cytosol)
   Genes: WP_075290749.1

39. 3-oxoacyl-[acyl-carrier-protein] synthase (n-C18:1) (3OAS181), EC 2.3.1.179
   H+ + Cis-hexadec-9-enoyl-[acyl-carrier protein] (n-C16:1) + Malonyl-[acyl-carrier protein] → 3-oxo-cis-vacc-11-enoyl-[acyl-carrier protein] + Acyl carrier protein + CO2  (cytosol)
   Genes: WP_075288652.1 or WP_075290320.1 or WP_075290747.1 or WP_075292691.1

40. 3-oxoacyl-[acyl-carrier-protein] reductase (n-C18:1) (3OAR181), EC 1.1.1.100
   3-oxo-cis-vacc-11-enoyl-[acyl-carrier protein] + H+ + NADPH → (R)-3-hydroxy-cis-vacc-11-enoyl-[acyl-carrier protein] + NADP+  (cytosol)
   Genes: WP_075290319.1 or WP_075291773.1 or WP_075292937.1 or WP_075293046.1

41. 3-hydroxyacyl-[acyl-carrier-protein] dehydratase (n-C18:1) (3HAD181), EC 4.2.1.61
   (R)-3-hydroxy-cis-vacc-11-enoyl-[acyl-carrier protein] → H2O + Trans-3-cis-11-vacceoyl-[acyl-carrier protein]  (cytosol)
   Genes: WP_075288868.1 or WP_075290745.1 or WP_075292692.1

42. Enoyl-[acyl-carrier-protein] reductase (NADH) (n-C18:1) (EAR181x), EC 1.3.1.9
   H+ + NADH + Trans-3-cis-11-vacceoyl-[acyl-carrier protein] → NAD+ + Cis-octadec-11-enoyl-[acyl-carrier protein] (n-C18:1)  (cytosol)
   Genes: WP_075290749.1

43. Enoyl-[acyl-carrier-protein] reductase (NADPH) (n-C18:1) (EAR181y), EC 1.3.1.10
   H+ + NADPH + Trans-3-cis-11-vacceoyl-[acyl-carrier protein] → NADP+ + Cis-octadec-11-enoyl-[acyl-carrier protein] (n-C18:1)  (cytosol)
   Genes: WP_075290396.1 or WP_075290749.1

44. Acyl-[acyl-carrier-protein] synthetase  (n-C16:0) (AACPS3), EC 6.2.1.20
   Acyl carrier protein + ATP + Hexadecanoate (n-C16:0) → AMP + Palmitoyl-ACP (n-C16:0ACP) + Diphosphate  (cytosol)
   Genes: WP_075290775.1

45. Acyl-[acyl-carrier-protein] synthetase  (n-C16:1) (AACPS4)
   Acyl carrier protein + ATP + Hexadecenoate (n-C16:1) → AMP + Cis-hexadec-9-enoyl-[acyl-carrier protein] (n-C16:1) + Diphosphate  (cytosol)
   Genes: WP_075290775.1

46. Acyl-[acyl-carrier-protein] synthetase  (n-C18:1) (AACPS5)
   Acyl carrier protein + ATP + Octadecenoate (n-C18:1) → AMP + Cis-octadec-11-enoyl-[acyl-carrier protein] (n-C18:1) + Diphosphate  (cytosol)
   Genes: WP_075290775.1

47. Acyl-[acyl-carrier-protein] synthetase  (n-C18:0) (AACPS6), EC 6.2.1.20
   Acyl carrier protein + ATP + Octadecanoate (n-C18:0) → AMP + Octadecanoyl-ACP (n-C18:0ACP) + Diphosphate  (cytosol)
   Genes: WP_075290775.1

48. Acyl-[acyl-carrier-protein] synthetase  (n-C12:0) (AACPS7), EC 6.2.1.
   Acyl carrier protein + ATP + Dodecanoate (n-C12:0) → AMP + Dodecanoyl-ACP (n-C12:0ACP) + Diphosphate  (cytosol)
   Genes: WP_075290775.1

49. Acyl-[acyl-carrier-protein] synthetase  (n-C10:0) (AACPS8), EC 6.2.1.20
   Acyl carrier protein + ATP + Decanoate (n-C10:0) → AMP + Decanoyl-ACP (n-C10:0ACP) + Diphosphate  (cytosol)
   Genes: WP_075290775.1

50. Acyl-[acyl-carrier-protein] synthetase  (n-C8:0) (AACPS9), EC 6.2.1.
   Acyl carrier protein + ATP + Octanoate (n-C8:0) → AMP + Octanoyl-ACP (n-C8:0ACP) + Diphosphate  (cytosol)
   Genes: WP_075290775.1

51. Enoyl-[acyl-carrier-protein] reductase (NADPH) (n-C16:1) (EAR161y), EC 1.3.1.10
   H+ + NADPH + Trans-3-cis-9-palmitoleoyl-[acyl-carrier protein] → Cis-hexadec-9-enoyl-[acyl-carrier protein] (n-C16:1) + NADP+  (cytosol)
   Genes: WP_075290396.1 or WP_075290749.1

52. Enoyl-[acyl-carrier-protein] reductase (NADPH) (n-C16:0) (EAR160y), EC 1.3.1.10
   H+ + NADPH + Trans-Hexadec-2-enoyl-[acyl-carrier protein] → NADP+ + Palmitoyl-ACP (n-C16:0ACP)  (cytosol)
   Genes: WP_075290396.1 or WP_075290749.1

53. Enoyl-[acyl-carrier-protein] reductase (NADPH) (n-C14:0) (EAR140y), EC 2.3.1.86
   H+ + NADPH + Trans-Tetradec-2-enoyl-[acyl-carrier protein] → Myristoyl-ACP (n-C14:0ACP) + NADP+  (cytosol)
   Genes: WP_075290396.1 or WP_075290749.1

54. Enoyl-[acyl-carrier-protein] reductase (NADPH) (n-C12:0) (EAR120y), EC 2.3.1.86
   H+ + NADPH + Trans-Dodec-2-enoyl-[acyl-carrier protein] → Dodecanoyl-ACP (n-C12:0ACP) + NADP+  (cytosol)
   Genes: WP_075290396.1 or WP_075290749.1

55. Enoyl-[acyl-carrier-protein] reductase (NADPH) (n-C10:0) (EAR100y), EC 2.3.1.86
   H+ + NADPH + Trans-Dec-2-enoyl-[acyl-carrier protein] → Decanoyl-ACP (n-C10:0ACP) + NADP+  (cytosol)
   Genes: WP_075290396.1 or WP_075290749.1

56. Trans-2-decenoyl-ACP isomerase (T2DECAI)
   Trans-Dec-2-enoyl-[acyl-carrier protein] ⇌ Cis-dec-3-enoyl-[acyl-carrier protein] (n-C10:1)  (cytosol)
   Genes: WP_075288868.1 or WP_075290745.1

57. 3-oxoacyl-[acyl-carrier-protein] synthase (n-C12:1) (3OAS121), EC 2.3.1.41
   Cis-dec-3-enoyl-[acyl-carrier protein] (n-C10:1) + H+ + Malonyl-[acyl-carrier protein] → 3-oxo-cis-dodec-5-enoyl-[acyl-carrier protein] + Acyl carrier protein + CO2  (cytosol)
   Genes: WP_075288652.1 or WP_075290320.1 or WP_075290747.1

58. 3-oxoacyl-[acyl-carrier-protein] reductase (n-C12:1) (3OAR121), EC 1.1.1.100
   3-oxo-cis-dodec-5-enoyl-[acyl-carrier protein] + H+ + NADPH → (R)-3-hydroxy-cis-dodec-5-enoyl-[acyl-carrier protein] + NADP+  (cytosol)
   Genes: WP_075290319.1 or WP_075291773.1 or WP_075292937.1 or WP_075293046.1

59. 3-hydroxyacyl-[acyl-carrier-protein] dehydratase (n-C12:1) (3HAD121), EC 4.2.1.61
   (R)-3-hydroxy-cis-dodec-5-enoyl-[acyl-carrier protein] → H2O + Trans-3-cis-5-dodecenoyl-[acyl-carrier protein]  (cytosol)
   Genes: WP_075288868.1 or WP_075290745.1 or WP_075292692.1

60. Enoyl-[acyl-carrier-protein] reductase (NADH) (n-C12:1) (EAR121x), EC 1.3.1.9
   H+ + NADH + Trans-3-cis-5-dodecenoyl-[acyl-carrier protein] → Cis-dodec-5-enoyl-[acyl-carrier protein] (n-C12:1) + NAD+  (cytosol)
   Genes: WP_075290749.1

61. 3-oxoacyl-[acyl-carrier-protein] synthase (n-C14:1) (3OAS141), EC 2.3.1.41
   Cis-dodec-5-enoyl-[acyl-carrier protein] (n-C12:1) + H+ + Malonyl-[acyl-carrier protein] → 3-oxo-cis-myristol-7-eoyl-[acyl-carrier protein] + Acyl carrier protein + CO2  (cytosol)
   Genes: WP_075288652.1 or WP_075290320.1 or WP_075290747.1

62. 3-oxoacyl-[acyl-carrier-protein] reductase (n-C14:1) (3OAR141), EC 1.1.1.100
   3-oxo-cis-myristol-7-eoyl-[acyl-carrier protein] + H+ + NADPH → (R)-3-hydroxy-cis-myristol-7-eoyl-[acyl-carrier protein] + NADP+  (cytosol)
   Genes: WP_075290319.1 or WP_075291773.1 or WP_075292937.1 or WP_075293046.1

63. 3-hydroxyacyl-[acyl-carrier-protein] dehydratase (n-C14:1) (3HAD141), EC 4.2.1.61
   (R)-3-hydroxy-cis-myristol-7-eoyl-[acyl-carrier protein] → H2O + Trans-3-cis-7-myristoleoyl-[acyl-carrier protein]  (cytosol)
   Genes: WP_075288868.1 or WP_075290745.1 or WP_075292692.1

64. Enoyl-[acyl-carrier-protein] reductase (NADH) (n-C14:1) (EAR141x), EC 1.3.1.9
   H+ + NADH + Trans-3-cis-7-myristoleoyl-[acyl-carrier protein] → NAD+ + Cis-tetradec-7-enoyl-[acyl-carrier protein] (n-C14:1)  (cytosol)
   Genes: WP_075290749.1

65. Enoyl-[acyl-carrier-protein] reductase (NADPH) (n-C14:1) (EAR141y), EC 1.3.1.10
   H+ + NADPH + Trans-3-cis-7-myristoleoyl-[acyl-carrier protein] → NADP+ + Cis-tetradec-7-enoyl-[acyl-carrier protein] (n-C14:1)  (cytosol)
   Genes: WP_075290396.1 or WP_075290749.1

66. Enoyl-[acyl-carrier-protein] reductase (NADPH) (n-C12:1) (EAR121y), EC 1.3.1.10
   H+ + NADPH + Trans-3-cis-5-dodecenoyl-[acyl-carrier protein] → Cis-dodec-5-enoyl-[acyl-carrier protein] (n-C12:1) + NADP+  (cytosol)
   Genes: WP_075290396.1 or WP_075290749.1

67. Enoyl-[acyl-carrier-protein] reductase (NADPH) (n-C8:0) (EAR80y), EC 2.3.1.86
   H+ + NADPH + Trans-Oct-2-enoyl-[acyl-carrier protein] → NADP+ + Octanoyl-ACP (n-C8:0ACP)  (cytosol)
   Genes: WP_075290396.1 or WP_075290749.1

68. Enoyl-[acyl-carrier-protein] reductase (NADPH) (n-C6:0) (EAR60y), EC 2.3.1.86
   H+ + NADPH + Trans-Hex-2-enoyl-[acyl-carrier protein] → Hexanoyl-ACP (n-C6:0ACP) + NADP+  (cytosol)
   Genes: WP_075290396.1 or WP_075290749.1

69. Enoyl-[acyl-carrier-protein] reductase (NADPH) (n-C4:0) (EAR40y), EC 2.3.1.86
   But-2-enoyl-[acyl-carrier protein] + H+ + NADPH → Butyryl-ACP (n-C4:0ACP) + NADP+  (cytosol)
   Genes: WP_075290396.1 or WP_075290749.1

70. D-alanine-D-alanine ligase (reversible) (ALAALAr), EC 6.3.2.4
   2 D-Alanine + ATP ⇌ ADP + D-Alanyl-D-alanine + H+ + Phosphate  (cytosol)
   Genes: WP_075292216.1

71. UDP-N-acetylmuramoyl-L-alanyl-D-glutamyl-meso-2,6-diaminopimeloyl-D-alanyl-D-alanine synthetase (UGMDDS), EC 6.3.2.10
   D-Alanyl-D-alanine + ATP + UDP-N-acetylmuramoyl-L-alanyl-D-gamma-glutamyl-meso-2,6-diaminopimelate → ADP + H+ + Phosphate + UDP-N-acetylmuramoyl-L-alanyl-D-glutamyl-meso-2,6-diaminopimeloyl-D-alanyl-D-alanine  (cytosol)
   Genes: WP_075292206.1

72. Phospho-N-acetylmuramoyl-pentapeptide-transferase (meso-2,6-diaminopimelate) (PAPPT3), EC 2.7.8.13
   Undecaprenyl phosphate + UDP-N-acetylmuramoyl-L-alanyl-D-glutamyl-meso-2,6-diaminopimeloyl-D-alanyl-D-alanine → Undecaprenyl-diphospho-N-acetylmuramoyl-L-alanyl-D-glutamyl-meso-2,6-diaminopimeloyl-D-alanyl-D-alanine + UMP  (cytosol)
   Genes: WP_075292207.1

73. UDP-N-acetylglucosamine-N-acetylmuramyl-(pentapeptide)pyrophosphoryl-undecaprenol N-acetylglucosamine transferase (UAGPT3), EC 2.4.1.227
   UDP-N-acetyl-D-glucosamine + Undecaprenyl-diphospho-N-acetylmuramoyl-L-alanyl-D-glutamyl-meso-2,6-diaminopimeloyl-D-alanyl-D-alanine → H+ + Undecaprenyl-diphospho-N-acetylmuramoyl-(N-acetylglucosamine)-L-ala-D-glu-meso-2,6-diaminopimeloyl-D-ala-D-ala + UDP  (cytosol)
   Genes: WP_075292210.1

74. Fatty-acid-CoA ligase (decanoate transport via vectoral Co-A coupling) (FACOAL100t2pp)
   ATP [cytosol] + CoA [cytosol] + Decanoate (n-C10:0) [periplasm] + H+ [periplasm] → AMP [cytosol] + Decanoyl-CoA (n-C10:0CoA) [cytosol] + H+ [cytosol] + Diphosphate [cytosol]
   Genes: WP_075291057.1 or WP_075291485.1

75. Fatty-acid-CoA thioesterase (decanoate) (FACOAE100), EC 3.1.2.2
   Decanoyl-CoA (n-C10:0CoA) + H2O → CoA + Decanoate (n-C10:0) + H+  (cytosol)
   Genes: WP_075291684.1

76. Fatty-acid-CoA ligase (dodecanoate transport via vectoral Co-A coupling) (FACOAL120t2pp)
   ATP [cytosol] + CoA [cytosol] + Dodecanoate (n-C12:0) [periplasm] + H+ [periplasm] → AMP [cytosol] + Dodecanoyl-CoA (n-C12:0CoA) [cytosol] + H+ [cytosol] + Diphosphate [cytosol]
   Genes: WP_075291057.1 or WP_075291485.1

77. Fatty-acid-CoA thioesterase (dodecanoate) (FACOAE120), EC 3.1.2.2
   Dodecanoyl-CoA (n-C12:0CoA) + H2O → CoA + Dodecanoate (n-C12:0) + H+  (cytosol)
   Genes: WP_075291684.1

78. Fatty-acid-CoA ligase (tetradecanoate transport via vectoral Co-A coupling) (FACOAL140t2pp)
   ATP [cytosol] + CoA [cytosol] + H+ [periplasm] + Tetradecanoate (n-C14:0) [periplasm] → AMP [cytosol] + H+ [cytosol] + Diphosphate [cytosol] + Tetradecanoyl-CoA (n-C14:0CoA) [cytosol]
   Genes: WP_075291057.1 or WP_075291485.1

79. Fatty-acid-CoA thioesterase (tetradecanoate) (FACOAE140), EC 3.1.2.2
   H2O + Tetradecanoyl-CoA (n-C14:0CoA) → CoA + H+ + Tetradecanoate (n-C14:0)  (cytosol)
   Genes: WP_075291684.1 or WP_075292642.1

80. Fatty-acid-CoA ligase (tetradecenoate transport via vectoral Co-A coupling) (FACOAL141t2pp)
   ATP [cytosol] + CoA [cytosol] + H+ [periplasm] + Tetradecenoate (n-C14:1) [periplasm] → AMP [cytosol] + H+ [cytosol] + Diphosphate [cytosol] + Tetradecenoyl-CoA (n-C14:1CoA) [cytosol]
   Genes: WP_075291057.1

81. Fatty-acid-CoA thioesterase (tetradecenoate) (FACOAE141)
   H2O + Tetradecenoyl-CoA (n-C14:1CoA) → CoA + H+ + Tetradecenoate (n-C14:1)  (cytosol)
   Genes: WP_075291684.1

82. Fatty-acid-CoA ligase (hexadecanoate transport via vectoral Co-A coupling) (FACOAL160t2pp)
   ATP [cytosol] + CoA [cytosol] + H+ [periplasm] + Hexadecanoate (n-C16:0) [periplasm] → AMP [cytosol] + H+ [cytosol] + Palmitoyl-CoA (n-C16:0CoA) [cytosol] + Diphosphate [cytosol]
   Genes: WP_075291057.1 or WP_075291485.1

83. Fatty-acid-CoA thioesterase (hexadecanoate) (FACOAE160), EC 3.1.2.22
   H2O + Palmitoyl-CoA (n-C16:0CoA) → CoA + H+ + Hexadecanoate (n-C16:0)  (cytosol)
   Genes: WP_075291684.1 or WP_075292642.1

84. Fatty-acid-CoA ligase (hexadecenoate transport via vectoral Co-A coupling) (FACOAL161t2pp)
   ATP [cytosol] + CoA [cytosol] + H+ [periplasm] + Hexadecenoate (n-C16:1) [periplasm] → AMP [cytosol] + H+ [cytosol] + Hexadecenoyl-CoA (n-C16:1CoA) [cytosol] + Diphosphate [cytosol]
   Genes: WP_075291057.1

85. Fatty-acid-CoA thioesterase (hexadecenoate) (FACOAE161)
   H2O + Hexadecenoyl-CoA (n-C16:1CoA) → CoA + H+ + Hexadecenoate (n-C16:1)  (cytosol)
   Genes: WP_075291684.1 or WP_075292642.1

86. Fatty-acid-CoA ligase (octadecanoate transport via vectoral Co-A coupling) (FACOAL180t2pp)
   ATP [cytosol] + CoA [cytosol] + H+ [periplasm] + Octadecanoate (n-C18:0) [periplasm] → AMP [cytosol] + H+ [cytosol] + Diphosphate [cytosol] + Stearoyl-CoA (n-C18:0CoA) [cytosol]
   Genes: WP_075291057.1

87. Fatty-acid-CoA thioesterase (octadecanoate) (FACOAE180), EC 3.1.2.2
   H2O + Stearoyl-CoA (n-C18:0CoA) → CoA + H+ + Octadecanoate (n-C18:0)  (cytosol)
   Genes: WP_075291684.1

88. Fatty-acid-CoA ligase (octadecenoate transport via vectoral Co-A coupling) (FACOAL181t2pp)
   ATP [cytosol] + CoA [cytosol] + H+ [periplasm] + Octadecenoate (n-C18:1) [periplasm] → AMP [cytosol] + H+ [cytosol] + Octadecenoyl-CoA (n-C18:1CoA) [cytosol] + Diphosphate [cytosol]
   Genes: WP_075291057.1

89. Fatty-acid-CoA thioesterase (octadecenoate) (FACOAE181)
   H2O + Octadecenoyl-CoA (n-C18:1CoA) → CoA + H+ + Octadecenoate (n-C18:1)  (cytosol)
   Genes: WP_075291684.1

90. Fatty-acid-CoA ligase (hexanoate transport via vectoral Co-A coupling) (FACOAL60t2pp)
   ATP [cytosol] + CoA [cytosol] + H+ [periplasm] + Hexanoate (n-C6:0) [periplasm] → AMP [cytosol] + H+ [cytosol] + Hexanoyl-CoA (n-C6:0CoA) [cytosol] + Diphosphate [cytosol]
   Genes: WP_075291057.1 or WP_075291485.1

91. Fatty-acid-CoA thioesterase (hexanoate) (FACOAE60)
   H2O + Hexanoyl-CoA (n-C6:0CoA) → CoA + H+ + Hexanoate (n-C6:0)  (cytosol)
   Genes: WP_075291684.1

92. Fatty-acid-CoA ligase (octanoate transport via vectoral Co-A coupling) (FACOAL80t2pp)
   ATP [cytosol] + CoA [cytosol] + H+ [periplasm] + Octanoate (n-C8:0) [periplasm] → AMP [cytosol] + H+ [cytosol] + Octanoyl-CoA (n-C8:0CoA) [cytosol] + Diphosphate [cytosol]
   Genes: WP_075291057.1 or WP_075291485.1

93. Fatty-acid-CoA thioesterase (octanoate) (FACOAE80)
   H2O + Octanoyl-CoA (n-C8:0CoA) → CoA + H+ + Octanoate (n-C8:0)  (cytosol)
   Genes: WP_075291684.1

94. Glucosamine-1-phosphate N-acetyltransferase (G1PACT), EC 2.3.1.157
   Acetyl-CoA + D-Glucosamine 1-phosphate → N-Acetyl-D-glucosamine 1-phosphate + CoA + H+  (cytosol)
   Genes: WP_075289107.1

95. UDP-N-acetylglucosamine diphosphorylase (UAGDP), EC 2.7.7.23
   N-Acetyl-D-glucosamine 1-phosphate + H+ + UTP → Diphosphate + UDP-N-acetyl-D-glucosamine  (cytosol)
   Genes: WP_075289107.1

96. UDP-N-acetylglucosamine 1-carboxyvinyltransferase (UAGCVT), EC 2.5.1.7
   Phosphoenolpyruvate + UDP-N-acetyl-D-glucosamine → Phosphate + UDP-N-acetyl-3-O-(1-carboxyvinyl)-D-glucosamine  (cytosol)
   Genes: WP_075292402.1

97. UDP-N-acetylenolpyruvoylglucosamine reductase (UAPGR), EC 1.3.1.98
   H+ + NADPH + UDP-N-acetyl-3-O-(1-carboxyvinyl)-D-glucosamine → NADP+ + UDP-N-acetylmuramate  (cytosol)
   Genes: WP_075292212.1

98. UDP-N-acetylmuramoyl-L-alanine synthetase (UAMAS), EC 6.3.2.8
   L-Alanine + ATP + UDP-N-acetylmuramate → ADP + H+ + Phosphate + UDP-N-acetylmuramoyl-L-alanine  (cytosol)
   Genes: WP_075292211.1

99. UDP-N-acetylmuramoyl-L-alanyl-D-glutamate synthetase (UAMAGS), EC 6.3.2.9
   ATP + D-Glutamate + UDP-N-acetylmuramoyl-L-alanine → ADP + H+ + Phosphate + UDP-N-acetylmuramoyl-L-alanyl-D-glutamate  (cytosol)
   Genes: WP_075292208.1

100. UDP-N-acetylmuramoyl-L-alanyl-D-glutamyl-meso-2,6-diaminopimelate synthetase (UAAGDS), EC 6.3.2.13
   Meso-2,6-Diaminoheptanedioate + ATP + UDP-N-acetylmuramoyl-L-alanyl-D-glutamate → ADP + H+ + Phosphate + UDP-N-acetylmuramoyl-L-alanyl-D-gamma-glutamyl-meso-2,6-diaminopimelate  (cytosol)
   Genes: WP_075292205.1

101. Alpha-D-glucose cytidylyltransferase (G1PCTYT), EC 2.7.7.33
   CTP + D-Glucose 1-phosphate + H+ ⇌ Diphosphate + CDP-glucose  (cytosol)
   Genes: WP_075292367.1

102. CDP glucose 4 6 dehydratase (CDPGLC46DH), EC 4.2.1.45
   CDP-glucose → H2O + CDP-4-dehydro-6-deoxy-D-glucose  (cytosol)

103. CDP 4 dehydro 6 deoxyglucose reductase (CDP4D6DGLCRx)
   H+ + NADH + CDP-4-dehydro-6-deoxy-D-glucose → H2O + NAD+ + CDP-4-dehydro-3-6-dideoxy-D-glucose  (cytosol)

104. CDP abequose synthase (CDPABEQS)
   H+ + NADH + CDP-4-dehydro-3-6-dideoxy-D-glucose → NAD+ + CDP-abequose  (cytosol)

105. Abequosyl transferase (UDCPAT)
   CDP-abequose + Undecaprenyl diphosphate galactose-rhamnose-mannose → CDP + H+ + Undecaprenyl diphosphate galactose-rhamnose-mannose-abequose  (cytosol)

106. O-antigen Acetyl-Transferase (OACT)
   Acetyl-CoA + Undecaprenyl diphosphate galactose-rhamnose-mannose-abequose → CoA + Undecaprenyl diphosphate galactose-rhamnose-mannose-abequose-acetyl  (cytosol)

107. Glucose-1-phosphate thymidylyltransferase (G1PTT), EC 2.7.7.24
   DTTP + D-Glucose 1-phosphate + H+ → DTDPglucose + Diphosphate  (cytosol)
   Genes: WP_075292367.1

108. DTDPglucose 4,6-dehydratase (TDPGDH), EC 4.2.1.46
   DTDPglucose → DTDP-4-dehydro-6-deoxy-D-glucose + H2O  (cytosol)
   Genes: WP_075288794.1 or WP_075292368.1 or WP_075293228.1

109. DTDP-4-dehydrorhamnose 3,5-epimerase (TDPDRE), EC 5.1.3.13
   DTDP-4-dehydro-6-deoxy-D-glucose → DTDP-4-dehydro-6-deoxy-L-mannose  (cytosol)
   Genes: WP_075292369.1

110. DTDP-4-dehydrorhamnose reductase (TDPDRR), EC 1.1.1.133
   DTDP-4-dehydro-6-deoxy-L-mannose + H+ + NADPH → DTDP-L-rhamnose + NADP+  (cytosol)

111. Rhamnosyl transferase (UDCPRT)
   DTDP-L-rhamnose + Undecaprenyl diphosphate galactose → DTDP + H+ + Undecaprenyl diphosphate galactose-rhamnose  (cytosol)

112. Mannosyl transferase (UDCPMT)
   GDP-D-mannose + Undecaprenyl diphosphate galactose-rhamnose → GDP + H+ + Undecaprenyl diphosphate galactose-rhamnose-mannose  (cytosol)

113. UTP-glucose-1-phosphate uridylyltransferase (irreversible) (GALUi), EC 2.7.7.9
   D-Glucose 1-phosphate + H+ + UTP → Diphosphate + UDPglucose  (cytosol)
   Genes: WP_075291299.1

114. UDPglucose 6-dehydrogenase (UDPGD), EC 1.1.1.22
   H2O + 2 NAD+ + UDPglucose → 3 H+ + 2 NADH + UDP-D-glucuronate  (cytosol)
   Genes: WP_075289498.1

115. Glutamine-fructose-6-phosphate transaminase (GF6PTA), EC 2.6.1.16
   D-Fructose 6-phosphate + L-Glutamine → D-Glucosamine 6-phosphate + L-Glutamate  (cytosol)
   Genes: WP_075289106.1 or WP_075289428.1 or WP_075290572.1

116. Phosphoglucosamine mutase (PGAMT), EC 5.4.2.10
   D-Glucosamine 1-phosphate ⇌ D-Glucosamine 6-phosphate  (cytosol)
   Genes: WP_075291334.1

117. Glutamate racemase (GLUR), EC 5.1.1.3
   D-Glutamate ⇌ L-Glutamate  (cytosol)
   Genes: WP_075288969.1

118. Myo-inositol 1-phosphatase (MI1PP), EC 3.1.3.25
   H2O + 1D-myo-Inositol 1-phosphate → Myo-Inositol + Phosphate  (cytosol)
   Genes: WP_075289959.1 or WP_075291268.1 or WP_075291274.1

119. Undecaprenyl-diphosphatase (UDCPDP)
   H2O + Undecaprenyl diphosphate → H+ + Phosphate + Undecaprenyl phosphate  (cytosol)
   Genes: WP_075290945.1

120. Undecaprenol-phosphate galactosephosphotransferase (UDCPGT)
   2 H+ + Undecaprenyl phosphate + UDPgalactose → UMP + Undecaprenyl diphosphate galactose  (cytosol)

121. GDP-mannose phyrophosphatase (GDPMNP), EC 3.6.1.21
   GDP-D-mannose + H2O → GMP + 2 H+ + D-Mannose 1-phosphate  (cytosol)
   Genes: WP_075290349.1

122. Mannose-1-phosphate guanylyltransferase (GDP) (MAN1PT2), EC 2.7.7.22
   GDP + H+ + D-Mannose 1-phosphate → GDP-D-mannose + Phosphate  (cytosol)
   Genes: WP_075291622.1